Organism: Homo sapiens
Evidence: text mining, prediction, high-throughput screens or automatic expansion of pathway diagrams; not curated as such by hand

Text-mined or predicted regulation:
Transcription factors without a cited paper, each regulates transcription of [this gene product]: HNF4A [PAZAR, DoRothEA confidence D]

Intercellular roles and location: intracellular

Target: FBXW10
Identifier: Q5XX13
Protein name: F-box/WD repeat-containing protein 10